A KEGG organism pathway
Organism: Sphingopyxis macrogoltabida 203 (Prokaryotes > Bacteria > Alphaproteobacteria > Sphingopyxis)
The steps and any description are KEGG's general ones. This genome's genes are matched to them by orthology.

Interactions and regulation (reference wiring, genes placed by orthology)
* Orthophosphate is linked to LH19_07365 [phoR] (relation type not given).
* LH19_07365 [phoR] activates LH19_10380 [phoB] by phosphorylation.
* D-Glucose 6-phosphate is linked to LH19_12500 [uhpC] (relation type not given).
* Potassium cation activates LH19_04350 [kdpD].
* LH19_04350 [kdpD] activates LH19_04355 [kdpE] by phosphorylation.
* LH19_04355 [kdpE] induces expression of LH19_04335 [kdpA], LH19_04340 [kdpB] and LH19_04345 [kdpC].
* LH19_24215 [glnD] activates LH19_18830 [glnB].
* LH19_18830 [glnB] activates LH19_08955 [glnL].
* LH19_08955 [glnL] activates LH19_08960 [glnG] by phosphorylation.
* LH19_08960 [glnG] induces expression of glnA group (glnA, LH19_07330 [glnA], LH19_07345 [glnA], LH19_17780 [glnA]).
* Nitrogen is linked to LH19_08955 [glnL] and LH19_08965 [ntrY] (relation type not given).
* LH19_08965 [ntrY] activates LH19_08970 [ntrX] by phosphorylation.
* LH19_19120 [chvG] activates LH19_19115 [chvI] by phosphorylation.
* The complex of LH19_13060 [cheA] + LH19_18205 [mcp]/LH19_01225 [mcp] + LH19_13055 [cheW] activates LH19_13050 [cheY] and LH19_13045 [cheB] by phosphorylation.
* LH19_13045 [cheB] inhibits LH19_18205 [mcp]/LH19_01225 [mcp] by demethylation.
* LH19_13040 [cheR] activates LH19_18205 [mcp]/LH19_01225 [mcp] by methylation.
* LH19_24645 [divK] indirectly inhibits LH19_12985 [cckA].
* LH19_12985 [cckA] activates LH19_13065 [chpT] by phosphorylation.
* LH19_13065 [chpT] inhibits LH19_09690 [cpdR] by phosphorylation.
* LH19_13065 [chpT] activates LH19_19830 [ctrA] by phosphorylation.
* Oxygen is linked to LH19_20550 [fixL] (relation type not given).
* LH19_20550 [fixL] activates fixJ/LH19_24980 [fixJ]/LH19_20705 [fixJ] by phosphorylation.
* LH19_23520 [flgM] inhibits LH19_23540 [fliA].

Genes
* LH19_07365: histidine kinase [K07636; EC 2.7.13.3]
* LH19_10380: chemotaxis protein CheY [K07657]
* LH19_12495: two-component system, OmpR family, response regulator PhoP [K01113; EC 3.1.3.1]
* LH19_12035: alkaline phosphatase D [K01113; EC 3.1.3.1]
* LH19_05705: alkaline phosphatase [K01113; EC 3.1.3.1]
* LH19_19755: alkaline phosphatase [K01113; EC 3.1.3.1]
* LH19_10355: phosphate ABC transporter substrate-binding protein [K02040]
* LH19_20095: protease [K04771; EC 3.4.21.107]
* LH19_28065: protease [K04771; EC 3.4.21.107]
* LH19_22030: copper ABC transporter substrate-binding protein [K07810]
* LH19_22020: RND transporter [K07798]
* LH19_22025: cation transporter [K07787]
* LH19_23355: flagellin [K02406]
* LH19_23540: RNA polymerase sigma70 [K02405]
* LH19_23455: flagellar motor protein MotA [K02556]
* LH19_04350: histidine kinase [K07646; EC 2.7.13.3]
* LH19_04355: Fis family transcriptional regulator [K07667]
* LH19_04335: potassium-transporting ATPase subunit A [K01546]
* LH19_04340: potassium-transporting ATPase subunit B [K01547; EC 7.2.2.6]
* LH19_04345: ATPase [K01548]
* LH19_01265: heme A synthase [K02259; EC 1.17.99.9]
* LH19_00015: chromosomal replication initiator protein DnaA [K02313]
* LH19_19120: histidine kinase [K14980; EC 2.7.13.3]
* LH19_19115: transcriptional regulator [K14981]
* LH19_27340: citrate lyase [K01644; EC 4.1.3.34]
* LH19_08620: citrate lyase [K01644; EC 4.1.3.34]
* LH19_10310: LytTR family transcriptional regulator [K08083]
* LH19_12500: sugar phosphate sensor protein [K07783]
* LH19_01975: pyruvate carboxylase subunit A [K01467; EC 3.5.2.6]
* LH19_20260: hypothetical protein [K27078]
* LH19_20245: hypothetical protein [K27078]
* LH19_20240: hypothetical protein [K27078]
* LH19_20250: hypothetical protein [K07346]
* LH19_25130: pilus assembly protein PapD [K07346]
* LH19_25125: pilus assembly protein PapC [K07347]
* LH19_20255: hypothetical protein [K07347]
* LH19_16995: hypothetical protein [K02651]
* LH19_02380: hypothetical protein [K02651]
* LH19_02385: hypothetical protein [K02651]
* LH19_17000: hypothetical protein [K02279]
* LH19_07405: pilus assembly protein CpaB [K02279]
* LH19_17005: pilus assembly protein CpaC [K02280]
* LH19_07400: secretion system protein [K02280]
* LH19_17015: hypothetical protein [K02282]
* LH19_07390: pilus assembly protein CpaE [K02282]
* LH19_17020: type II secretion system protein E [K02283; EC 7.4.2.8]
* LH19_20030: flagellar protein FlaI [K02283; EC 7.4.2.8]
* LH19_07385: pilus assembly protein TadB [K12510]
* LH19_17025: secretion system protein [K12510]
* LH19_07380: pilus assembly protein TadC [K12511]
* LH19_17030: secretion system protein [K12511]
* LH19_09245: hypothetical protein [K27080]
* LH19_24215: protein-PII uridylyltransferase [K00990; EC 2.7.7.59]
* LH19_18830: nitrogen regulatory protein P-II 1 [K04751]
* LH19_08955: histidine kinase [K07708; EC 2.7.13.3]
* LH19_08960: chemotaxis protein CheY [K07712]
* LH19_07330: glutamine synthetase [K01915; EC 6.3.1.2]
* LH19_07345: glutamine synthetase [K01915; EC 6.3.1.2]
* LH19_17780: glutamine synthetase [K01915; EC 6.3.1.2]
* glnA (LH19_18825): glutamine synthetase [K01915; EC 6.3.1.2]
* LH19_08965: ATPase [K13598; EC 2.7.13.3]
* LH19_08970: ATPase AAA [K13599]
* LH19_02590: acetyl-CoA acetyltransferase [K00626; EC 2.3.1.9]
* LH19_03085: acetyl-CoA acetyltransferase [K00626; EC 2.3.1.9]
* LH19_08140: acetyl-CoA acetyltransferase [K00626; EC 2.3.1.9]
* LH19_27330: acetyl-CoA acetyltransferase [K00626; EC 2.3.1.9]
* LH19_00485: acetyl-CoA acetyltransferase [K00626; EC 2.3.1.9]
* LH19_01165: acetyl-CoA acetyltransferase [K00626; EC 2.3.1.9]
* LH19_13250: acetyl-CoA acetyltransferase [K00626; EC 2.3.1.9]
* LH19_13255: acyl-CoA thiolase [K00626; EC 2.3.1.9]
* LH19_02310: acetyl-CoA acetyltransferase [K00626; EC 2.3.1.9]
* LH19_02455: acetyl-CoA acetyltransferase [K00626; EC 2.3.1.9]
* LH19_06805: acetyl-CoA acetyltransferase [K00626; EC 2.3.1.9]
* LH19_00405: C4-dicarboxylate transporter [K11103]
* LH19_24595: RNA polymerase sigma54 factor [K03092]
* LH19_13040: protein-glutamate O-methyltransferase [K00575; EC 2.1.1.80]
* LH19_18205: chemotaxis protein [K03406]
* LH19_01225: chemotaxis protein [K03406]
* LH19_13055: chemotaxis protein CheW [K03408]
* LH19_13060: histidine kinase [K03407; EC 2.7.13.3]
* LH19_13050: chemotaxis protein CheY [K03413]
* LH19_13045: response regulator receiver protein [K03412; EC 3.1.1.61, 3.5.1.44]
* LH19_24645: chemotaxis protein CheY [K11443]
* LH19_12985: histidine kinase [K13587; EC 2.7.13.3]
* LH19_13065: histidine phosphotransferase [K13588]
* LH19_19830: chemotaxis protein CheY [K13584]
* LH19_09690: response regulator [K13589]
* LH19_20550: histidine kinase [K14986; EC 2.7.13.3]
* fixJ (LH19_20545): response regulator FixJ [K14987]
* LH19_24980: LuxR family transcriptional regulator [K14987]
* LH19_20705: chemotaxis protein CheY [K14987]
* LH19_23445: sigma-54 dependent transcription regulator [K10941]
* LH19_07685: Crp/Fnr family transcriptional regulator [K10914]
* LH19_03500: hypothetical protein [K10914]
* LH19_01500: cyclic nucleotide-binding protein [K10914]
* LH19_27490: Crp/Fnr family transcriptional regulator [K10914]
* LH19_17730: glutaminase [K01425; EC 3.5.1.2]
* LH19_24895: glutaminase [K01425; EC 3.5.1.2]
* LH19_09780: ubiquinol-cytochrome c reductase iron-sulfur subunit [K00411; EC 7.1.1.8]
* LH19_09775: cytochrome B [K00412]
* LH19_09770: cytochrome C [K00413]
* LH19_02775: cytochrome c, class I [K08738]
* LH19_02780: cytochrome C [K08738]
* LH19_20455: peptidase S41 [K00404; EC 7.1.1.9]
* LH19_20450: peptidase S41 [K00405]
* LH19_20445: Cbb3-type cytochrome oxidase subunit 3 [K00407]
* LH19_20440: cytochrome Cbb3 [K00406]
* LH19_24765: cytochrome D ubiquinol oxidase subunit I [K00425; EC 7.1.1.7]
* LH19_24770: cytochrome BD ubiquinol oxidase subunit II [K00426; EC 7.1.1.7]
* LH19_21105: membrane protein [K12340]
* LH19_22500: polysaccharide export protein [K01991]
* LH19_16525: polysaccharide export protein [K01991]
* LH19_22920: phosphotyrosine protein phosphatase [K25307; EC 3.1.3.48]
* LH19_22540: UDP-N-acetylglucosamine 2-epimerase [K01791; EC 5.1.3.14]
* LH19_22545: UDP-N-acetyl-D-mannosaminuronic acid dehydrogenase [K02472; EC 1.1.1.336]
* LH19_06705: glycosyl hydrolase family 5 [K01179; EC 3.2.1.4]
* LH19_21765: two-component system, LuxR family, response regulator FixJ [K07165]
* LH19_09220: iron dicitrate transport regulator FecR [K07165]
* LH19_14090: hypothetical protein [K07165]
* LH19_14385: hypothetical protein [K07165]
* LH19_27815: transmembrane sensor [K07165]
* LH19_01690: transmembrane sensor [K07165]
* LH19_23520: hypothetical protein [K02398]

Name of this pathway: Two-component system - Sphingopyxis macrogoltabida 203
KEGG pathway smaz02020
Class: Environmental Information Processing > Signal transduction
